Riboflavin biosynthesis in Evtepia gabavorous

Class: Cofactor biosynthesis. Proteins placed by automatic annotation (unreviewed entries).

Sub-pathway: 2-hydroxy-3-oxobutyl phosphate from D-ribulose 5-phosphate
Step 1 of 1: 3,4-dihydroxy-2-butanone-4-phosphate synthase (EC 4.1.99.12); GTP cyclohydrolase II (EC 3.5.4.25). Genes: ribBA (DV520_10610, A0A3E2B1G1)
  D-ribulose 5-phosphate = (2S)-2-hydroxy-3-oxobutyl phosphate + formate + H(+) [RHEA:18457]
  GTP + 4 H2O = 2,5-diamino-6-hydroxy-4-(5-phosphoribosylamino)-pyrimidine + formate + 2 phosphate + 3 H(+) [RHEA:23704]

Sub-pathway: riboflavin from 2-hydroxy-3-oxobutyl phosphate and 5-amino-6-(D-ribitylamino)uracil
Step 1 of 2: 6,7-dimethyl-8-ribityllumazine synthase (EC 2.5.1.78). Genes: ribH (DV520_10605, A0A3E2B1F3)
  (2S)-2-hydroxy-3-oxobutyl phosphate + 5-amino-6-(D-ribitylamino)uracil = 6,7-dimethyl-8-(1-D-ribityl)lumazine + phosphate + 2 H2O + H(+) [RHEA:26152]
